Non-phosphorylated Entner-Doudoroff pathway in Uruburuella suis 125802

Genome GCF_022870845.1 (Betaproteobacteria); 6 of 11 orthologous groups present.

- Gdh, Glucose 1-dehydrogenase (COG1063; EC 1.1.1.47): LVJ78_RS09005 (WP_132952009.1, 346 aa)
- Gld, Glucose 1-dehydrogenase (COG2303; EC 1.1.5.9): LVJ78_RS01245 (WP_207894289.1, 571 aa), LVJ78_RS04325 (WP_132953801.1, 561 aa)
- GntK, Gluconate kinase (COG3265; EC 2.7.1.12): LVJ78_RS10710 (WP_132954060.1, 175 aa)
- GntF, Gluconate kinase (COG1070; EC 2.7.1.12): LVJ78_RS09200 (WP_132951938.1, 490 aa)
- Gad, Gluconate dehydratase (COG4948; EC 4.2.1.39): LVJ78_RS07335 (WP_132952968.1, 369 aa)
- GarK, Glycerate 2-kinase (COG1929; EC 2.7.1.165): LVJ78_RS08380 (WP_132953166.1, 380 aa)
Not found in this genome: Gnl (COG3386), CutA (COG1529), CutB (COG1319), CutC (COG2080), GckA (COG2379)
